inosine-5'-phosphate biosynthesis II

Organism: Zea mays CML228
Source: MaizeGDB_E2P2_CML228 E2P2 pathway table (computationally predicted pathway/genome database)

Reactions in order:
1. 5-amino-1-(5-phospho-β-D-ribosyl)imidazole + CO2 <=> 2 H+ + 5-amino-1-(5-phospho-D-ribosyl)imidazole-4-carboxylate (EC 4.1.1.21; AIRCARBOXY-RXN)
   enzyme: phosphoribosylaminoimidazole carboxylase, encoded by Zm00022ab121950
2. ATP + 5-amino-1-(5-phospho-D-ribosyl)imidazole-4-carboxylate + L-aspartate => H+ + ADP + phosphate + 5'-phosphoribosyl-4-(N-succinocarboxamide)-5-aminoimidazole (EC 6.3.2.6; SAICARSYN-RXN)
   enzyme: phosphoribosylaminoimidazolesuccinocarboxamide synthase, encoded by Zm00022ab289560
3. 5'-phosphoribosyl-4-(N-succinocarboxamide)-5-aminoimidazole => fumarate + 5-amino-1-(5-phospho-D-ribosyl)imidazole-4-carboxamide (EC 4.3.2.2; AICARSYN-RXN)
   enzyme: adenylosuccinate lyase, encoded by Zm00022ab014920, Zm00022ab400960
4. an N10-formyltetrahydrofolate + 5-amino-1-(5-phospho-D-ribosyl)imidazole-4-carboxamide => a tetrahydrofolate + 5-formamido-1-(5-phospho-D-ribosyl)-imidazole-4-carboxamide (EC 2.1.2.3; AICARTRANSFORM-RXN)
   enzyme: phosphoribosylaminoimidazolecarboxamide formyltransferase, encoded by Zm00022ab071270, Zm00022ab420180
5. 5-formamido-1-(5-phospho-D-ribosyl)-imidazole-4-carboxamide => IMP + H2O (EC 3.5.4.10; IMPCYCLOHYDROLASE-RXN)
   enzyme: IMP cyclohydrolase, encoded by Zm00022ab071270, Zm00022ab420180

Genes (6): Zm00022ab121950, Zm00022ab289560, Zm00022ab014920, Zm00022ab400960, Zm00022ab071270, Zm00022ab420180

Identifier: PWY-6124
Synonyms: IMP biosynthesis II
Pathway class: Inosine-5'-phosphate Biosynthesis
Linked pathways: 5-amino-1-(5-phospho-β-D-ribosyl)imidazole -> 5-Aminoimidazole Ribonucleotide Biosynthesis
Evidence in the reference record: computational

Summary (from the reference record of this pathway):
Summary from MetaCyc: De novo biosynthesis of purines starts with the synthesis of IMP, which can be converted to all other purines. In the bacterium Escherichia coli IMP is synthesized from 5-amino-1-(5-phospho-β-D-ribosyl)imidazole in 6 steps (see inosine-5'-phosphate biosynthesis I). In eukaryotes the pathway consists of only 5 steps. The difference is in the first two steps, which are replaced in eukaryotes with a single reaction. The first 3 steps of this pathway are catalyzed in the yeast Saccharomyces cerevisiae by individual enzymes, while the last two steps are catalyzed by a single multifunctional enzyme|. Saccharomyces cerevisiae possesses two isozymes of the multifunctional enzyme, encoded by the ADE16 and ADE17 genes. While these isozymes are indistinguishable with respect to activity, cellular location and subunit structure, they do differ in expression levels, and Ade17 is the major isozyme, accounting for approximately 90% activity[PMID 10877846, 9143321].
